Organism: Oryza rufipogon
Source: OrufipogonCyc enzyme list, placed on PMN pathways by enzyme name (computationally predicted pathway/genome database)

Reactions in order:
1. L-serine <=> D-serine (EC 5.1.1.10, 5.1.1.18)
   enzyme: serine racemase, encoded by ORUFI04G22800
2. D-serine => 2-aminoprop-2-enoate + H2O
   enzyme: D-serine ammonia-lyase (pyruvate-forming), encoded by ORUFI04G22800
3. 2-aminoprop-2-enoate => 2-iminopropanoate (spontaneous)
4. 2-iminopropanoate + H2O => pyruvate + ammonium (EC 3.5.99.10; spontaneous)
   enzyme: 2-iminopropanoate deaminase, encoded by ORUFI07G16690

Genes (2): ORUFI04G22800, ORUFI07G16690

This is the pathway D-serine metabolism

Identifier: PWY-6196
Synonyms: serine racemization; D serine biosynthesis
Pathway class: D-Amino Acid Degradation; Other Amino Acid Biosynthesis
Sub-pathways: D-serine degradation
Linked pathways: L-serine -> L-serine biosynthesis I
Evidence in the reference record: experimental
References: PMID 19249065

Summary (from the reference record of this pathway):
D-Amino acids are synthesized by amino acid racemases that catalyze the racemization of L- and D-amino acids, and a number of the enzymes such as alanine, aspartate, glutamate, serine, and phenylalanine racemase have been isolated and their genes cloned from microorganisms. Serine racemase is a unique enzyme discovered in eukaryotes, which requires pyridoxal 5-phosphate (PLP) as a coenzyme [PMID 19249065]. In plants, a number of D-amino acids such as D-alanine, D-aspartate, and D-glutamate were detected in pea seedlings barley grain, blossoms of hops and tobacco leaves.
